Glycine cleavage in Acetoanaerobium sticklandii DSM 519

Genome GCF_000196455.1 (Clostridia); 5 of 5 orthologous groups present.

- GcvP1, Glycine cleavage system protein P (pyridoxal-binding), N-terminal domain (COG0403; EC 1.4.4.2): CLOST_RS02270 (WP_013360651.1, 447 aa)
  N(6)-[(R)-lipoyl]-L-lysyl-[glycine-cleavage complex H protein] + glycine + H(+) = N(6)-[(R)-S(8)-aminomethyldihydrolipoyl]-L-lysyl-[glycine-cleavage complex H protein] + CO2
- GcvP2, Glycine cleavage system protein P (pyridoxal-binding), C-terminal domain (COG1003; EC 1.4.4.2): CLOST_RS02275 (WP_013360652.1, 485 aa)
  N(6)-[(R)-lipoyl]-L-lysyl-[glycine-cleavage complex H protein] + glycine + H(+) = N(6)-[(R)-S(8)-aminomethyldihydrolipoyl]-L-lysyl-[glycine-cleavage complex H protein] + CO2
- GcvT, Glycine cleavage system protein T (aminomethyltransferase) (COG0404; EC 2.1.2.10): CLOST_RS02260 (WP_013360649.1, 365 aa)
  N(6)-[(R)-S(8)-aminomethyldihydrolipoyl]-L-lysyl-[protein] + (6S)-5,6,7,8-tetrahydrofolate = N(6)-[(R)-dihydrolipoyl]-L-lysyl-[protein] + (6R)-5,10-methylene-5,6,7,8-tetrahydrofolate + NH4(+)
- GcvH, Glycine cleavage system protein H (lipoate-binding) (COG0509): CLOST_RS02265 (WP_013360650.1, 126 aa), CLOST_RS06050 (WP_013361385.1, 123 aa)
- Lpd, Dihydrolipoyl dehydrogenase (COG1249; EC 1.8.1.4): CLOST_RS02035 (WP_013360603.1, 438 aa), CLOST_RS06020 (WP_013361379.1, 457 aa)
  N(6)-[(R)-dihydrolipoyl]-L-lysyl-[protein] + NAD(+) = N(6)-[(R)-lipoyl]-L-lysyl-[protein] + NADH + H(+)
